# RNA biosynthesis > DNA-dependent RNA polymerase complexes > RNA polymerase V complex > subunit NRPE9

Organism: Zea mays
Source: MapMan bin assignment (MapMan store resource 537)

Genes assigned to this bin (4):
LOC100285329 LOC100282092 LOC100284267 LOC103646824

Identifier: 15.1.5.7
Parent bin: RNA biosynthesis > DNA-dependent RNA polymerase complexes > RNA polymerase V complex
